Organism: Pleomorphomonas carboxyditropha. Proteins placed by automatic annotation (unreviewed entries).

Member: 3-deoxy-8-phosphooctulonate synthase (EC 2.5.1.55). Genes: kdsA (CJ014_18390, A0A2G9WT40)
  D-arabinose 5-phosphate + phosphoenolpyruvate + H2O = 3-deoxy-alpha-D-manno-2-octulosonate-8-phosphate + phosphate [RHEA:14053]

Pathway: lipopolysaccharide biosynthesis (bacterial outer membrane biogenesis) in Pleomorphomonas carboxyditropha.
